Guanine degradation in Gluconacetobacter diazotrophicus PA1 5

Class: Purine metabolism. Proteins placed by automatic annotation (unreviewed entries).

Sub-pathway: xanthine from guanine
Step 1 of 1: guanine deaminase (EC 3.5.4.3). Genes: guaD (GDI3167, A9H0D5)
  guanine + H2O + H(+) = xanthine + NH4(+) [RHEA:14665]
